A pathway in Rattus norvegicus.

Steps of the pathway (the order is not curated; it follows the arrows of the diagram):
1. Cr2 -> Cd19 {P} (B cell receptor activation leads to the interaction of extracellular part of CD19 with CR2 in Daudi B cells.)
2. Cd19 {P} -> Cd81 (B cell receptor activation leads to the interaction of extracellular part of CD19 with CD81 in Daudi B cells.)
3. Cd19 {P} -> Grb2
4. Cd19 {P} -> Vav1
5. Cd19 {P} -> Pik3r1 (B cell receptor activation leads to the interaction of tyrosine phosphorylated CD19 with p85 subunits of PI3-kinase in Daudi B cells.)
6. Cd19 {P} -> Plcg2 (BCR stimulation leads to CD19 association with Plcg2 in Daudi cells.)
7. Cd22 -> Inpp5d
8. Cd22 -> Ptpn6 (Upon BCR stimulation, tyrosine phosphorylated CD22 binds and activates SHP-1 in B cells.)
9. Cd22 -> Grb2
10. Cd22 -> Shc1 (BCR stimulation leads to the association of SHC1 to tyrosine phosphorylated C-terminal of CD22 in murine K46 and BAL17IgM cells.)
11. Ptpn18 -> Tec (BCR activation induces the dephosphorylation of TEC by PTPN18 in COS7 cells.)
12. Tec -> Tec
13. Tec -> (Plcg1, Plcg2 {P}) (TEC phosphorylates PLCG2 at the Tyr753, Tyr759 site upon BCR stimulation in XLA-1 B cells.)
14. DAG -> Rasgrp3 (dashed line)
15. Rasgrp3 -> AABR07039356.1 (Hrasl1) {GTP} (dashed line)
16. AABR07039356.1 (Hrasl1) {GTP} -> Braf {P}
17. Ptpn6 -> PI-4,5-P2 (promoted by (Pip5k1a, Pip5k1c, Pip5k1b); dashed line)
18. PI-4,5-P2 -> IP3 + DAG (promoted by (Plcg1, Plcg2 {P}); dashed line)
19. IP3 -> Ca2+ (dashed line)
20. Ptpn6 -> Blnk {P}
21. Blnk {P} -> Vav2 + (Grb2, Shc1, Sos1)
22. Blnk {P} -> (Plcg1, Plcg2 {P}) (B cell receptor activation leads to the interaction of SH2 domain of Plcg2 with Blnk in DT40 B cells and the interaction is dependent on the phosphorylation of Tyr189 of BLNK.)
23. Blnk {P} -> Nck1 {P}
24. Blnk {P} -> Map4k1 (BCR stimulation leads to tyrosine phosphorylation of MAP4K1 and its interaction to SH2 domain of BLNK in Murine WEHI231 B cells.)
25. Vav2 -> Crk
26. Crk -> Klf11
27. Crk -> Rapgef1 (Upon BCR activation, SH3 domain of Crk bind C3G in RAMOS human B lymphoma cells.)
28. Rapgef1 -> Braf {P}
29. Map4k1 -> Dapp1 (BCR stimulation leads to the association of Bam32 with HPK1 in splenic B cells.)
30. Crkl -> Klf11
31. Crkl -> Rapgef1 (BCR stimulation leads to the association of Rapgef1 with CRKL in RAMOS B cells.)
32. Plcg2 {P} is linked to Plcg1
33. DAG -> Prkcb (dashed line)
34. Prkcb -> Card11
35. Prkcb -> Ikbkb {P} (PRKCB1 phosphorylates IKBKB upon BCR stimulation in murine splenic B cells.)
36. Prkcb -> Chuk (PRKCB1 phosphorylates CHUK upon BCR stimulation in murine splenic B cells.)
37. Malt1 -> Map3k7 (dashed line)
38. Map3k7 -> Chuk (dashed line)
39. Calmodulin -> Camk2a (dashed line)
40. Calmodulin -> Calcineurin (dashed line)
41. Camk2a -> Camk2a [nucleus] (dashed line)
42. Camk2a [nucleus] -> Ets1 [nucleus] (B cell activation induces the phosphorylation of ETS1.)
43. Calcineurin -> Nfatc2 (dashed line)
44. Prkcd {P} -> Rps6ka1 {P} (dashed line)
45. Rps6ka1 {P} -> Rps6ka1 [nucleus] (dashed line)
46. Rps6ka1 [nucleus] -> Creb1 [nucleus] (RPS6KA1 phosphorylates CREB1 at the Ser133 site upon BCR stimulation in Bal17 B cells.)
47. Creb1 [nucleus] drives transcription or translation of Mef2c RNA [nucleus]
48. Creb1 [nucleus] drives transcription or translation of Mef2d RNA [nucleus] (BCR stimulation induces the upregulation of MEF2D)
49. Raf1 {P} -> Map2k1 {P}
50. Ikbkg -> NFKBIA {P}
51. NFKBIA {P} -> Nfkb1 {P}
52. PDPK2 {P} -> Akt1 {P} (PDPK1 phosphorylates AKT1 at the Ser473 site upon stimulation of BCR in murine splenic B cells.)
53. Akt1 {P} -> Gsk3a
54. Akt1 {P} -> Gsk3b
55. Akt1 {P} -> Foxo1 (AKT1 phosphorylates FOXO1 at the Thr24 site upon BCR stimulation in A20 cells.)
56. Map2k2 {P} -> Mapk1 {P}
57. Nfatc3 -> Nfatc2 [nucleus] (dashed line)
58. Mapk4 {P} -> Mapk1 [nucleus] (dashed line)
59. Mapk9 {P} -> Mapk8 [nucleus] (dashed line)
60. Rel {P} -> Nfkb1 [nucleus] (dashed line)
61. (Mapk1, Mapk4) -> Elk1 [nucleus] (MAPK1 phosphorylates ELK1 upon BCR stimulation in DT40 cells.)
62. (Mapk1, Mapk4) -> Bcl6 [nucleus]
63. (Mapk1, Mapk4) -> Myc [nucleus]
64. Elk1 [nucleus] drives transcription or translation of Myc RNA [nucleus]
65. Elk1 [nucleus] drives transcription or translation of Ilf2 RNA [nucleus] (BCR stimulation induces the upregulation of ILF2 through ERK pathway)
66. (Mapk9, Mapk8) -> Atf2 [nucleus]
67. Nfatc3 [nucleus] drives transcription or translation of Irf4 RNA [nucleus] (BCR stimulation induces the upregulation of IRF4 through NFAT pathway)
68. Mapk9 [nucleus] -> Jun [nucleus] (MAPK8 phosphorylates JUN upon BCR stimulation in DT40 cells.)
69. Rel [nucleus] drives transcription or translation of E2f3 RNA [nucleus] (BCR stimulation leads to the upregulation of E2F3 through NFKB pathway.)
70. (Cd79b, Cd79a) -> Lck {P} (Ligand activated BCR induces the interaction of CD79A with Lck.)
71. (Cd79b, Cd79a) -> Fyn {P} (B cell receptor activation leads to the interaction of SH2 domain of Fyn with phosphorylated CD79A in B cells and J558L3 cells.)
72. (Cd79b, Cd79a) -> Blk {P} (B cell receptor activation leads to the interaction of Blk with heterodimeric complex of CD79A and CD79B in J558L3 cells and COS cells.)
73. (Cd79b, Cd79a) -> (Grb2, Shc1, Sos1)
74. Lck {P} -> Syk {P}
75. Syk {P} -> (Cd79b, Cd79a) (Phosphorylation of CD79B by SYK.)
76. Syk {P} -> Hcls1 (BCR stimulation induced SYK mediated HCLS1 tyrosine phosphorylation in WEHI-231 cells.)
77. Syk {P} -> (Grb2, Shc1, Sos1) (Upon stimulation of BCR, SYK phosphorylates SHC1 at the Tyr349, Tyr427 site in Bal-17 B cells.)
78. Syk {P} -> Syk {P}
79. Syk {P} -> Sh3bp2 (BCR stimulation leads to the association of SH3BP2 SH2 domain with Syk in Daudi B cells.3BP2 is a substrate of the protein-tyrosine kinase Syk, which phosphorylates it on Tyr174, Tyr183, and Tyr446.)
80. Syk {P} -> Vav1 {P}
81. Syk {P} -> Blnk {P} + Btk (Upon BCR stimulation, SYK phosphorylates BLNK at the Tyr72, Tyr84, Tyr96 site in Daudi cells)
82. Syk {P} -> Cbl {P} + Gab2 {P}
83. (Grb2, Shc1, Sos1) -> Vav1 {P}
84. (Grb2, Shc1, Sos1) -> Ptpn11 {P}
85. (Grb2, Shc1, Sos1) -> Lat2 (BCR stimulation leads to rapid tyrosine phosphorylation of Lat2 and its interaction with cytoplasmic signaling molecule Grb2 in Ramos and THP-1 cells.)
86. (Grb2, Shc1, Sos1) -> AABR07039356.1 (Hrasl1) {GTP} (dashed line)
87. Vav1 {P} -> (Rac2, Rac1) (dashed line)
88. (Rac2, Rac1) -> Cdc42 (dashed line)
89. Cdc42 -> Map2k6 {P} (dashed line)
90. Map2k6 {P} -> Mapk8 {P} (dashed line)
91. Map2k6 {P} -> Mapk14 {P} (dashed line)
92. Mapk14 {P} -> Mapk14 [nucleus] (dashed line)
93. Mapk14 [nucleus] -> Atf2 [nucleus]
94. Mapk14 [nucleus] -> Max [nucleus] (BCR activation induces the phosphorylation of MAX by MAPK14)
95. Ptpn11 {P} -> Gab2 {P}
96. Ptpn11 {P} -> Gab1 {P} (B cell receptor activation induces tyrosine phosphorylation of Gab1 and its interaction with PTPN11 in Ramos B cells.)
97. Gab2 {P} -> (Pik3r1 {P}, Pik3r2 {P}, Pik3cg {P}) (upon BCR ligation GAB2,p85 subunit of PI3K and SHP2 form a complex in murine 38c13 cells.)
98. (Pik3r1 {P}, Pik3r2 {P}, Pik3cg {P}) -> Pdpk1 {P} (dashed line)
99. Gab1 {P} -> (Pik3r1 {P}, Pik3r2 {P}, Pik3cg {P}) (B cell receptor activation induces tyrosine phosphorylation of Gab1 and its interaction with p85 subunits of PI3-kinase via its SH2 domain in Ramos B cells.)
100. Gab1 {P} -> Mapk4 (phosphorylated MAPK4 binds to Gab1 in BCR stimulated mature B cells.)
101. Lat2 -> Vav2
102. Lat2 -> Gab1 {P}
103. Sh3bp2 -> Vav1 {P} (BCR activation induces the tyrosine phosphorylation of SH3BP2 (adaptor 3BP2) and Vav1 and enhanced Vav1 interaction with PRI domain of SH3BP2 in Daudi B cells.)
104. Cbl {P} -> Crk + Crkl (Upon activation of BCR, Cbl is phosphorylated and binds to the SH2 domain of Crk in Ramos B cells.)
105. Cbl {P} -> (Pik3r1 {P}, Pik3r2 {P}, Pik3cg {P})
106. Fyn {P} -> Sh3bp2 (3BP2 is tyrosine phosphorylated by Fyn following BCR aggregation on B lymphoma cells.)
107. Lyn -> Cd19 {P}
108. Lyn -> (Cd79b, Cd79a) (BCR activation induces association and phosphorylation of CD79A by LYN in B cells)
109. Lyn -> Hcls1 (BCCR activation induces the phosphorylation of HCLS1 by LYN in M1 cells.)
110. Lyn -> Lyn
111. Lyn -> Syk {P}
112. Lyn -> Tec
113. Lyn -> Btk (Upon stimulation of BCR receptor, LYN phosphorylates BTK at Tyr551 site in Ramos B and NIH 3T3 cells.)
114. Lyn -> Cbl {P}
115. Btk -> (Pip5k1a, Pip5k1c, Pip5k1b) (BTK associates with PIP5K's upon BCR activation in BCR stimulated Ramos, A20 and primary splenic B cells.)
116. Btk -> Gtf2i (Upon BCR stimulation BAP135 is associated with PH domain of BTK in Ramos and 293 cells.)
117. Btk -> Btk
118. Btk -> (Plcg1, Plcg2 {P})
119. Btk -> Blnk {P}
120. Btk -> Pik3ap1 (BTK phosphorylates PIK3AP1 upon BCR stimulation in mouse splenic B cells.)
121. Btk -> Prkcb
122. Pik3ap1 -> (Pik3r1 {P}, Pik3r2 {P}, Pik3cg {P})

Also drawn, without a connecting line: Ptprc

Gene products (97): Pdpk1, Rel, Rela, Nfkb1, Chuk, Ikbkg, Ilf2, Raf1, Map3k7, Hrasl1, Creb1, Mef2c, Rac2, Hcls1, Camk2a, Klf11, Sh3bp2, Map2k6, Vav2, Rasgrp3, Nfatc2, Prkcd, Bcl6, Nck1, Inpp5d, Grb2, Vav1, Rps6ka1, Myc, Malt1, Cd79b, Nfatc3, Syk, Braf, Crk, Plcg1, Shc1, Akt1, Ptprc, Foxo1, Elk1, Ptpn6, Gab2, Pik3r1, Ptpn11, Mapk4, Pik3r2, Pik3cg, Plcg2, Gab1, Mapk14, Map2k2, Lyn, Pik3ap1, Ets1, Cd79a, Gsk3a, Cd19, Lat2, Rac1, Rapgef1, Cd81, Gsk3b, Max, Btk, Cdc42, Cbl, Mapk8, Mapk9, Blnk, Blk, Pip5k1a, Tec, Crkl, Ptpn18, Lck, Map2k1, Fyn, Mapk1, Jun, Pip5k1c, Pip5k1b, Prkcb, Bcl10, Card11, Ikbkb, Gtf2i, Nfkbia, Cd22, Atf2, Sos1, Cr2, Dapp1, Map4k1, E2f3, Mef2d, Irf4

Pathway name: B cell receptor signaling
Organism: Rattus norvegicus. WikiPathways WP23.
This pathway was inferred from Homo sapiens pathway WP23.gpml (WP23_r137492) with a 95.0% conversion rate.
Classified as: B cell receptor signaling pathway; B cell; signaling pathway pertinent to immunity

The functional B-cell receptor is a multi-protein complex consisting of an antigen binding subunit and a signaling subunit. The antigen binding subunit is the membrane bound immunoglobulin and the signaling subunit consists of the Igα and Igβ proteins, which are covalently bound to each other. Both Igα and Igβ proteins have an immunoreceptor tyrosine -based activation motif (ITAM) each in its cytoplasmic region, which is responsible for the initiation and propagation of signaling. Antigen binding to the immunoglubulin results in the aggregation of both the immunoglobulin and the Igα/β subunits. This results in the phosphorylation of the tyrosine residues in the ITAM motif of the Igα/β subunits by the src-family of protein tyrosine kinases Lyn and Syk. The Src family kinases are initially in the proximity of the BCR as a result of membrane anchoring by virtue of its their acetylation. The N-terminal region of the kinases can also interact with the non-phosphorylated ITAMs of Igα. This association is further enhanced upon BCR engagement as a result of accumulation in BCR containing lipid rafts and SH2 domain mediated binding to the phosphorylated tyrosine residues in ITAMs. This increased association helps in amplifying the BCR mediated signaling. Doubly phosphorylated Igα/β ITAMs are necessary for efficient recruitment of Syk and its activation. Activated Syk then phsophorylates the adapter molecule B cell linker protein (BLNK), which acts as molecular scaffold for the recruitment of multiple effectors and hence the propagation of multiple signaling pathways. BLNK binds to Btk and PLCγ2 which results in optimal phosphorylation and activation of PLC. This is an important mechanism which links BCR to Ca2+ signaling. Apart from the PLC mediated Ca2+ signaling, BCR triggering also results in the the activaion of phosphatidylinositol-3 kinase (PI-3K). This activation takes place through the recruitment of p85 adaptor subunit of PI-3K to CD19 co-receptor, which is phosphorylated by Lyn on its cytoplasmic Y-X-X-M motif. Alternatively, PI-3K can be recruited to the plasma membrane by other adapter molecules including PIK3AP, CBL or GAB1/2. PI-3K catalyzes the phosphorylation of phosphatidylinositol 4,5-bisphosphate to phosphatidyl inositol 3,4,5-bisphosphate. Akt, a serine threonine kinase, is recruited to the plasma membrane by virtue of its N-terminal PH-domain where it is activated by conformational changes and phosphorylation. Activated Akt phosphorylates several substrates resulting in diverse physiological consequences: Forkhead transcription factors - resulting in its degradation and hence inhibition of expression of pro-apoptotic genes, glycogen synthase kinase-3 GSK3 -leading to its inhibition and hence regulation of cell-cycle. The tanscription factor NF-kappaB is also found to be activated in BCR signaling in a Btk, PI-3K and PKC dependent manner. 
BCR engagement can also result in the association of GRB2/SOS complex with either SHC or BLNK, which results in the activation of the Ras/Raf/MEK/ERK signaling cascade. This cascade leads to the activation of transcription factors including ELK and MYC. BCR activation also results in the activation of JNKs and p38MAPK.


Please access this pathway at NetSlim database.

If you use this pathway, please cite following paper:
Kandasamy, K., Mohan, S. S., Raju, R., Keerthikumar, S., Kumar, G. S. S., Venugopal, A. K., Telikicherla, D., Navarro, J. D., Mathivanan, S., Pecquet, C., Gollapudi, S. K., Tattikota, S. G., Mohan, S., Padhukasahasram, H., Subbannayya, Y., Goel, R., Jacob, H. K. C., Zhong, J., Sekhar, R., Nanjappa, V., Balakrishnan, L., Subbaiah, R., Ramachandra, Y. L., Rahiman, B. A., Prasad, T. S. K., Lin, J., Houtman, J. C. D., Desiderio, S., Renauld, J., Constantinescu, S. N., Ohara, O., Hirano, T., Kubo, M., Singh, S., Khatri, P., Draghici, S., Bader, G. D., Sander, C., Leonard, W. J. and Pandey, A. (2010). NetPath: A public resource of curated signal transduction pathways.  Genome Biology . 11:R3.

Proteins on this pathway have targeted assays available via the CPTAC Assay Portal

Diagram labels: Co-stimulatory regulation; Legend; Protein; mRNA; Enzyme complex; Protein-protein interaction; Protein - protein dissociation; Leads to through unknown mechanism; Positive regulation of gene expression; Negative regulation of gene expression; Auto catalysis; Phosphorylation; Dephosphorylation; Ubiquitination; Inhibition; Transport; Induced catalysis; Induced activation; Small molecule; Molecule; Nucleus
References:
- Kandasamy K et al. (2010) NetPath: a public resource of curated signal transduction pathways. Genome Biol. PMID 20067622